A KEGG organism pathway
Organism: Gossypium arboreum (tree cotton) (Eukaryotes > Plants > Eudicots > Mallow family)
Projected from a reference pathway through KEGG orthologs, so not all of it need apply to this organism.

Reaction sequence 1
1. Phosphoenolpyruvate => Oxaloacetate. Orthophosphate + Oxaloacetate <=> H2O + Phosphoenolpyruvate + CO2 (R00345, EC 4.1.1.31). Catalysed by phosphoenolpyruvate carboxylase: 108478774, 108479688, 108483247, 108469879, 108456860, 108464465.
2. Oxaloacetate <=> (S)-Malate. (S)-Malate + NADP+ <=> Oxaloacetate + NADPH + H+ (R00343, EC 1.1.1.82). Catalysed by malate dehydrogenase (NADP+): 108457850.
3. (S)-Malate <=> Pyruvate + CO2. (S)-Malate + NADP+ <=> Pyruvate + CO2 + NADPH + H+ (R00216, EC 1.1.1.40). Catalysed by malate dehydrogenase (oxaloacetate-decarboxylating)(NADP+): 108480854, 108483920, 108489518, 108467294, 108482393, 108452843.
4. Pyruvate <=> Phosphoenolpyruvate. ATP + Pyruvate + Orthophosphate <=> AMP + Phosphoenolpyruvate + Diphosphate (R00206, EC 2.7.9.1). Catalysed by pyruvate, orthophosphate dikinase: 108460134.

Reaction sequence 2
1. Pyruvate + Thiamin diphosphate => 2-(alpha-Hydroxyethyl)thiamine diphosphate. Pyruvate + Thiamin diphosphate <=> 2-(alpha-Hydroxyethyl)thiamine diphosphate + CO2 (R00014, EC 1.2.4.1). Catalysed by pyruvate dehydrogenase E1 component subunit alpha: 108476074, 108473992, 108479372, 108478101, 108450833, 108465950; pyruvate dehydrogenase E1 component subunit beta: 108480268, 108479742, 108486710, 108486733, 108457902, 108453731.
2. 2-(alpha-Hydroxyethyl)thiamine diphosphate + Enzyme N6-(lipoyl)lysine <=> [Dihydrolipoyllysine-residue acetyltransferase] S-acetyldihydrolipoyllysine + Thiamin diphosphate (R03270, EC 1.2.4.1). Catalysed by pyruvate dehydrogenase E1 component subunit alpha: 108476074, 108473992, 108479372, 108478101, 108450833, 108465950; pyruvate dehydrogenase E1 component subunit beta: 108480268, 108479742, 108486710, 108486733, 108457902, 108453731.
3. [Dihydrolipoyllysine-residue acetyltransferase] S-acetyldihydrolipoyllysine <=> Acetyl-CoA + Enzyme N6-(dihydrolipoyl)lysine. Acetyl-CoA + Enzyme N6-(dihydrolipoyl)lysine <=> CoA + [Dihydrolipoyllysine-residue acetyltransferase] S-acetyldihydrolipoyllysine (R02569, EC 2.3.1.12). Catalysed by pyruvate dehydrogenase E2 component (dihydrolipoyllysine-residue acetyltransferase): 108479664, 108489353, 108453149, 108457806, 108463860.
- Alternative to steps 1-3: Pyruvate => Acetyl-CoA. Pyruvate + CoA + NAD+ <=> Acetyl-CoA + CO2 + NADH + H+ (R00209, EC 1.2.1.104). Catalysed by pyruvate dehydrogenase E1 component subunit alpha: 108476074, 108473992, 108479372, 108478101, 108450833, 108465950; pyruvate dehydrogenase E1 component subunit beta: 108480268, 108479742, 108486710, 108486733, 108457902, 108453731; dihydrolipoyl dehydrogenase: 108476075, 108457062, 108456762; pyruvate dehydrogenase E2 component (dihydrolipoyllysine-residue acetyltransferase): 108479664, 108489353, 108453149, 108457806, 108463860.
4. Enzyme N6-(dihydrolipoyl)lysine <=> Enzyme N6-(lipoyl)lysine. Enzyme N6-(dihydrolipoyl)lysine + NAD+ <=> Enzyme N6-(lipoyl)lysine + NADH + H+ (R07618, EC 1.8.1.4). Catalysed by dihydrolipoyl dehydrogenase: 108476075, 108457062, 108456762.

Further reactions
- Oxaloacetate <=> (S)-Malate. (S)-Malate + NAD+ <=> Oxaloacetate + NADH + H+ (R00342, EC 1.1.1.37). Catalysed by malate dehydrogenase: 108480091, 108482748, 108476189, 108456316; malate dehydrogenase: 108483397, 108469458, 108467047, 108480222, 108453642, 108458189, 108453250.
- Phosphoenolpyruvate => Pyruvate. ATP + Pyruvate <=> ADP + Phosphoenolpyruvate (R00200, EC 2.7.1.40). Catalysed by pyruvate kinase: 108489203, 108467225, 108479706, 108467328, 108483291, 108479614, 108483486, 108467275, 108468526, 108452889, 108476035, 108486893, 108450079, 108454492, 108461653, 108453232, 108464503.
- Acetyl phosphate => Acetate. Acetyl phosphate + H2O <=> Acetate + Orthophosphate (R00317, EC 3.6.1.7). Catalysed by acylphosphatase: 108450537, 108459790.
- Acetate <=> Acetyl adenylate. ATP + Acetate <=> Diphosphate + Acetyl adenylate (R00316, EC 6.2.1.1). Catalysed by acetyl-CoA synthetase: 108486620, 108457683; acetate/butyrate---CoA ligase: 108474880, 108489391, 108475844, 108454854.
- Acetyl adenylate <=> Acetyl-CoA. Acetyl adenylate + CoA <=> AMP + Acetyl-CoA (R00236, EC 6.2.1.1). Catalysed by acetyl-CoA synthetase: 108486620, 108457683; acetate/butyrate---CoA ligase: 108474880, 108489391, 108475844, 108454854.
- Acetyl-CoA => Acetoacetyl-CoA. 2 Acetyl-CoA <=> CoA + Acetoacetyl-CoA (R00238, EC 2.3.1.9). Catalysed by acetyl-CoA C-acetyltransferase: 108474110, 108483761.
- Acetyl-CoA => (S)-Malate. (S)-Malate + CoA <=> Acetyl-CoA + H2O + Glyoxylate (R00472, EC 2.3.3.9). Catalysed by malate synthase: 108451628.
- (S)-Malate <=> Pyruvate. (S)-Malate + NAD+ <=> Pyruvate + CO2 + NADH + H+ (R00214, EC 1.1.1.39). Catalysed by malate dehydrogenase (decarboxylating): 108473639, 108489905, 108460249.
- Acetyl-CoA => Malonyl-CoA. ATP + Acetyl-CoA + HCO3- <=> ADP + Orthophosphate + Malonyl-CoA (R00742, EC 6.4.1.2). Catalysed by acetyl-CoA carboxylase, biotin carboxylase subunit: 108483072, 108456751; acetyl-CoA carboxylase carboxyl transferase subunit alpha: 108460346, 108464271, 108465353; acetyl-CoA carboxylase carboxyl transferase subunit beta: accD (11540227); acetyl-CoA carboxylase biotin carboxyl carrier protein: 108458176, 108486556, 108456727, 108464022, 108465615; acetyl-CoA carboxylase / biotin carboxylase 1: 108466878.
- Acetyl-CoA => alpha-Isopropylmalate. alpha-Isopropylmalate + CoA <=> Acetyl-CoA + 3-Methyl-2-oxobutanoic acid + H2O (R01213, EC 2.3.3.13). Catalysed by 2-isopropylmalate synthase: 108489254, 108450524.
- (R)-Lactate => Pyruvate. (R)-Lactate + 2 Ferricytochrome c <=> Pyruvate + 2 Ferrocytochrome c + 2 H+ (R00197, EC 1.1.2.4). Catalysed by D-lactate dehydrogenase (cytochrome): 108456976.
- Oxaloacetate <=> Phosphoenolpyruvate. ATP + Oxaloacetate <=> ADP + Phosphoenolpyruvate + CO2 (R00341, EC 4.1.1.49). Catalysed by phosphoenolpyruvate carboxykinase (ATP): 108466979, 108477269, 108472905.
- Phosphoenolpyruvate => Pyruvate. Nucleoside triphosphate + Pyruvate <=> NDP + Phosphoenolpyruvate (R02320, EC 2.7.1.40). Catalysed by pyruvate kinase: 108489203, 108467225, 108479706, 108467328, 108483291, 108479614, 108483486, 108467275, 108468526, 108452889, 108476035, 108486893, 108450079, 108454492, 108461653, 108453232, 108464503.
- (S)-Malate <=> Fumarate. (S)-Malate <=> Fumarate + H2O (R01082, EC 4.2.1.2). Catalysed by fumarate hydratase, class II: 108460437, 108465790.
- (S)-Lactate <=> Pyruvate. (S)-Lactate + NAD+ <=> Pyruvate + NADH + H+ (R00703, EC 1.1.1.27). Catalysed by L-lactate dehydrogenase: 108467786, 108478309, 108465516.
- Ethanol <=> Acetaldehyde. Ethanol + NADP+ <=> Acetaldehyde + NADPH + H+ (R00746, EC 1.1.1.2). Catalysed by alcohol dehydrogenase (NADP+): 108460560, 108480021, 108482739, 108476403, 108462918, 108456068, 108472509, 108474545, 108459365, 108460556, 108460557, 108457895.
- Acetaldehyde <=> Acetate. Acetaldehyde + NAD+ + H2O <=> Acetate + NADH + H+ (R00710, EC 1.2.1.3). Catalysed by aldehyde dehydrogenase (NAD+): 108479632, 108470750, 108466978, 108474904, 108477187, 108452532, 108458013, 108486541, 108454985, 108465053; aldehyde dehydrogenase family 7 member A1: 108473666.
- Ethanol <=> Acetaldehyde. Ethanol + NAD+ <=> Acetaldehyde + NADH + H+ (R00754, EC 1.1.1.1). Catalysed by alcohol dehydrogenase: 108468814, 108476046; S-(hydroxymethyl)glutathione dehydrogenase / alcohol dehydrogenase: 108483324, 108456775, 108462287, 108486524, 108485391, 108463947, 108462286, 108467182; alcohol dehydrogenase class-P: 108473637, 108475420, 108476384, 108470699, 108460632.
- (R)-S-Lactoylglutathione => (R)-Lactate. (R)-S-Lactoylglutathione + H2O <=> Glutathione + (R)-Lactate (R01736, EC 3.1.2.6). Catalysed by hydroxyacylglutathione hydrolase: 108474527, 108486936, 108454542, 108460429.
- Methylglyoxal => (R)-Lactate. (R)-Lactate <=> Methylglyoxal + H2O (R09796, EC 4.2.1.130). Catalysed by D-lactate dehydratase: 108457545, 108473525.
- (R)-S-Lactoylglutathione <=> Methylglyoxal. (R)-S-Lactoylglutathione <=> Glutathione + Methylglyoxal (R02530, EC 4.4.1.5). Catalysed by lactoylglutathione lyase: 108480817, 108482060, 108483695, 108467343, 108484136, 108467500, 108486236, 108482110, 108485163, 108486173, 108454630.

Compounds on the reference map, across all species
Pyruvate; Acetyl-CoA; Acetate; Oxaloacetate; Succinate; Formate; Thiamin diphosphate; Phosphoenolpyruvate; Malonyl-CoA; Acetaldehyde; Fumarate; (S)-Malate; (S)-Lactate; Acetyl phosphate; (R)-Lactate; Acetoacetyl-CoA; (S)-Lactaldehyde; Ethanol; Methylglyoxal; (R)-Lactaldehyde; (R)-2-Hydroxybutane-1,2,4-tricarboxylate; (R)-2-Ethylmalate; alpha-Isopropylmalate; Acetylenedicarboxylate; (R)-S-Lactoylglutathione; 2-Hydroxyethylenedicarboxylate; 2-(alpha-Hydroxyethyl)thiamine diphosphate; Acetyl adenylate; 2-Propylmalate; Enzyme N6-(lipoyl)lysine; Enzyme N6-(dihydrolipoyl)lysine; [Dihydrolipoyllysine-residue acetyltransferase] S-acetyldihydrolipoyllysine

The pathway described above: Pyruvate metabolism - Gossypium arboreum (tree cotton)
KEGG pathway gab00620
Class: Metabolism > Carbohydrate metabolism

Modules complete in this genome
- C4-dicarboxylic acid cycle, NADP - malic enzyme type (M00172)
- CAM (Crassulacean acid metabolism), dark (M00168)
- Pyruvate oxidation, pyruvate => acetyl-CoA (M00307)
- CAM (Crassulacean acid metabolism), light (M00169)

Related pathways
- Glycolysis / Gluconeogenesis; Citrate cycle (TCA cycle); Fatty acid biosynthesis; Alanine, aspartate and glutamate metabolism; Glycine, serine and threonine metabolism; Valine, leucine and isoleucine biosynthesis; Lysine biosynthesis; Glyoxylate and dicarboxylate metabolism; Propanoate metabolism; Butanoate metabolism; Nicotinate and nicotinamide metabolism
